Path2Models BMID000000141627: Pyrimidine metabolism
Organism: Anopheles gambiae str. PEST
77 reactions and 293 genes.
The model assigns no subsystems; reactions are grouped by the KEGG pathway of their KEGG reaction, so a group may be only a fragment of its pathway. Arrows are two-way because the pipeline did not curate directions.

1. Orotidine-5'-phosphate:diphosphate phospho-alpha-D-ribosyl-transferase (MNXR55810_i), EC 2.4.2.10
   orotate + 5-phosphoribosyl diphosphate <-> diphosphate(3-) + orotidine 5'-phosphate(3-)  (intracellular)
   Genes: AgaP_AGAP004175 or MetaCyc_GDCH_29322_MONOMER

2. orotidine-5'-phosphate carboxy-lyase (UMP-forming) (MNXR3967_i), EC 4.1.1.23
   H(+) + orotidine 5'-phosphate(3-) <-> CO(2) + UMP(2-)  (intracellular)
   Genes: AgaP_AGAP004175 or MetaCyc_GDCH_29322_MONOMER

3. N-Carbamoyl-beta-alanine amidohydrolase (MNXR5290_i), EC 3.5.1.6
   2 H(+) + H2O + N-carbamoyl-beta-alaninate <-> CO(2) + beta-alanine zwitterion + NH4(+)  (intracellular)
   Genes: AgaP_AGAP010229 or MetaCyc_GDCH_23142_MONOMER

4. 3-Ureidoisobutyrate amidohydrolase (MNXR59693_i), EC 3.5.1.6
   2 H(+) + 3-ureido-isobutyrate + H2O <-> CO(2) + NH4(+) + 3-aminoisobutyric acid  (intracellular)
   Genes: AgaP_AGAP010229

5. UTP:ammonia ligase (ADP-forming) (MNXR1317_i), EC 6.3.4.2
   2 H(+) + CTP(3-) + ADP + phosphate <-> UTP (3-) + NH4(+) + ATP  (intracellular)
   Genes: AgaP_AGAP009624

6. Cytidine aminohydrolase (MNXR1374_i), EC 3.5.4.5
   H(+) + H2O + cytidine <-> NH4(+) + uridine  (intracellular)
   Genes: AgaP_AGAP009489 or MetaCyc_GDCH_22336_MONOMER

7. dCMP aminohydrolase (MNXR1461_i), EC 3.5.4.12, 3.5.4.14
   H(+) + H2O + dCMP(2-) <-> NH4(+) + dUMP  (intracellular)
   Genes: AgaP_AGAP008158 or MetaCyc_GDCH_20926_MONOMER

8. dUTP nucleotidohydrolase (MNXR1816_i), EC 3.6.1.19, 3.6.1.23
   H2O + dUTP(3-) <-> H(+) + diphosphate(3-) + dUMP  (intracellular)
   Genes: AgaP_AGAP010159 or AgaP_AGAP008374 or MetaCyc_GDCH_23054_MONOMER

9. ATP:dUMP phosphotransferase (MNXR56041_i), EC 2.7.4.14, 2.7.4.22, 2.7.4.25, 2.7.4.4, 2.7.4.9, 2.7.4.-
   dUDP + ADP <-> dUMP + ATP  (intracellular)
   Genes: AgaP_AGAP005260

10. 5,10-Methylenetetrahydrofolate:dUMP C-methyltransferase (MNXR5095_i), EC 2.1.1.45
   (6R)-5,10-methylenetetrahydrofolate + dUMP <-> dTMP + dihydrofolate(2-)  (intracellular)
   Genes: AgaP_AGAP010457 or MetaCyc_GDCH_23383_MONOMER

11. ATP:dTMP phosphotransferase (MNXR55303_i), EC 2.7.4.12, 2.7.4.9
   dTDP + ADP <-> dTMP + ATP  (intracellular)
   Genes: AgaP_AGAP005260 or MetaCyc_GDCH_30652_MONOMER

12. Thymidylate 5'-phosphohydrolase (MNXR3878_i), EC 3.1.3.35, 3.1.3.5
   H2O + dTMP <-> thymidine + phosphate  (intracellular)
   Genes: AgaP_AGAP000380 or AgaP_AGAP003629 or AgaP_AGAP010681

13. UTP:RNA uridylyltransferase (MNXR59158_i), EC 2.7.7.48, 2.7.7.52, 2.7.7.6
   diphosphate(3-) + A 3'-phosphopolynucleotide <-> UTP (3-) + A 3'-phosphopolynucleotide  (intracellular)
   Genes: AgaP_AGAP001045 or AgaP_AGAP001228 or AgaP_AGAP002121 or AgaP_AGAP002375 or AgaP_AGAP002394 or AgaP_AGAP003648 or AgaP_AGAP004480 or AgaP_AGAP004703 or AgaP_AGAP005873 or AgaP_AGAP005922 or AgaP_AGAP007810 or AgaP_AGAP008151 or AgaP_AGAP008393 or AgaP_AGAP008771 or AgaP_AGAP009209 or AgaP_AGAP009539 or AgaP_AGAP009644 or AgaP_AGAP010064 or AgaP_AGAP010321 or AgaP_AGAP011761 or AgaP_AGAP011973 or AgaP_AGAP012084 or AgaP_AGAP012122 or AgaP_AGAP012397 or AgaP_AGAP012416

14. polyribonucleotide:phosphate uridylyltransferase (MNXR59153_i), EC 2.7.7.8
   UDP + A 3'-phosphopolynucleotide <-> A 3'-phosphopolynucleotide + phosphate  (intracellular)
   Genes: AgaP_AGAP010791

15. CTP:RNA cytidylyltransferase (DNA-directed) (MNXR59157_i), EC 2.7.7.48, 2.7.7.6
   A 3'-phosphopolynucleotide + CTP(3-) <-> diphosphate(3-) + A 3'-phosphopolynucleotide  (intracellular)
   Genes: AgaP_AGAP001045 or AgaP_AGAP001228 or AgaP_AGAP002121 or AgaP_AGAP002375 or AgaP_AGAP002394 or AgaP_AGAP003648 or AgaP_AGAP004480 or AgaP_AGAP004703 or AgaP_AGAP005873 or AgaP_AGAP005922 or AgaP_AGAP007810 or AgaP_AGAP008151 or AgaP_AGAP008393 or AgaP_AGAP008771 or AgaP_AGAP009209 or AgaP_AGAP009539 or AgaP_AGAP009644 or AgaP_AGAP010064 or AgaP_AGAP010321 or AgaP_AGAP011761 or AgaP_AGAP011973 or AgaP_AGAP012084 or AgaP_AGAP012122 or AgaP_AGAP012397 or AgaP_AGAP012416

16. polyribonucleotide:phosphate cytidylyltransferase (MNXR59155_i), EC 2.7.7.8
   CDP + A 3'-phosphopolynucleotide <-> A 3'-phosphopolynucleotide + phosphate  (intracellular)
   Genes: AgaP_AGAP010791

17. UMP:diphosphate phospho-alpha-D-ribosyltransferase (MNXR56037_i), EC 2.4.2.9
   uracil + 5-phosphoribosyl diphosphate <-> diphosphate(3-) + UMP(2-)  (intracellular)
   Genes: AgaP_AGAP007111 or MetaCyc_GDCH_32757_MONOMER

18. Deoxycytidine triphosphate:DNA deoxynucleotidyltransferase (DNA-directed) (MNXR14584_i), EC 2.7.7.7
   diphosphate(3-) + DNA <-> dCTP(3-) + DNA  (intracellular)
   Genes: AgaP_AGAP001929 or AgaP_AGAP004392 or AgaP_AGAP004614 or AgaP_AGAP004615 or AgaP_AGAP004965 or AgaP_AGAP005051 or AgaP_AGAP006065 or AgaP_AGAP006387 or AgaP_AGAP008351 or AgaP_AGAP008910 or AgaP_AGAP012825 or AgaP_AGAP000139 or AgaP_AGAP000979 or AgaP_AGAP013386

19. dCTP:uridine 5'-phosphotransferase (MNXR59354_i), EC 2.7.1.48
   2 H(+) + dCDP + UMP(2-) <-> uridine + dCTP(3-)  (intracellular)
   Genes: AgaP_AGAP003874 or AgaP_AGAP005209

20. dCTP:cytidine 5'-phosphotransferase (MNXR59359_i), EC 2.7.1.48
   2 H(+) + CMP + dCDP <-> cytidine + dCTP(3-)  (intracellular)
   Genes: AgaP_AGAP003874 or AgaP_AGAP005209

21. ATP:cytidine 5'-phosphotransferase (MNXR1376_i), EC 2.7.1.-, 2.7.1.48, 2.7.1.76
   H(+) + CMP + ADP <-> ATP + cytidine  (intracellular)
   Genes: AgaP_AGAP003874 or AgaP_AGAP005209

22. UTP:cytidine 5'-phosphotransferase (MNXR59163_i), EC 2.7.1.48
   2 H(+) + UDP + CMP <-> UTP (3-) + cytidine  (intracellular)
   Genes: AgaP_AGAP003874 or AgaP_AGAP005209

23. GTP:cytidine 5'-phosphotransferase (MNXR55181_i), EC 2.7.1.-, 2.7.1.48
   H(+) + cytidine + GTP <-> H(+) + GDP(2-) + CMP  (intracellular)
   Genes: AgaP_AGAP003874 or AgaP_AGAP005209

24. GTP:uridine 5'-phosphotransferase (MNXR56043_i), EC 2.7.1.48
   H(+) + uridine + GTP <-> H(+) + GDP(2-) + UMP(2-)  (intracellular)
   Genes: AgaP_AGAP003874 or AgaP_AGAP005209 or MetaCyc_GDCH_28945_MONOMER or MetaCyc_GDCH_30583_MONOMER

25. ATP:UMP phosphotransferase (MNXR56029_i), EC 2.7.4.14, 2.7.4.22, 2.7.4.25, 2.7.4.4
   UDP + ADP <-> ATP + UMP(2-)  (intracellular)
   Genes: AgaP_AGAP003968 or MetaCyc_GDCH_29065_MONOMER

26. UDP phosphohydrolase (MNXR55754_i), EC 3.1.3.31, 3.6.1.15, 3.6.1.22, 3.6.1.42, 3.6.1.5, 3.6.1.6, 3.6.1.9, 3.6.4.9
   UDP + H2O <-> H(+) + UMP(2-) + phosphate  (intracellular)
   Genes: AgaP_AGAP001217 or AgaP_AGAP009265 or MetaCyc_GDCH_22090_MONOMER or MetaCyc_GDCH_25542_MONOMER

27. ATP:uridine 5'-phosphotransferase (MNXR5306_i), EC 2.7.1.48
   H(+) + ADP + UMP(2-) <-> uridine + ATP  (intracellular)
   Genes: AgaP_AGAP003874 or AgaP_AGAP005209 or MetaCyc_GDCH_28945_MONOMER or MetaCyc_GDCH_30583_MONOMER

28. UTP:uridine 5'-phosphotransferase (MNXR59210_i), EC 2.7.1.48
   2 H(+) + UDP + UMP(2-) <-> UTP (3-) + uridine  (intracellular)
   Genes: AgaP_AGAP003874 or AgaP_AGAP005209

29. ITP:uridine 5'-phosphotransferase (MNXR56044_i), EC 2.7.1.48
   2 H(+) + UMP(2-) + IDP <-> uridine + ITP(3-)  (intracellular)
   Genes: AgaP_AGAP003874 or AgaP_AGAP005209

30. ITP:cytidine 5'-phosphotransferase (MNXR59209_i), EC 2.7.1.48
   2 H(+) + CMP + IDP <-> cytidine + ITP(3-)  (intracellular)
   Genes: AgaP_AGAP003874 or AgaP_AGAP005209

31. dATP:cytidine 5'-phosphotransferase (MNXR59265_i), EC 2.7.1.48
   H(+) + CMP + dADP <-> dATP + cytidine  (intracellular)
   Genes: AgaP_AGAP003874 or AgaP_AGAP005209

32. dGTP:cytidine 5'-phosphotransferase (MNXR59318_i), EC 2.7.1.48
   2 H(+) + CMP + dGDP <-> cytidine + dGTP(3-)  (intracellular)
   Genes: AgaP_AGAP003874 or AgaP_AGAP005209

33. dTTP:cytidine 5'-phosphotransferase (MNXR59319_i), EC 2.7.1.48
   2 H(+) + dTDP + CMP <-> cytidine + dTTP(3-)  (intracellular)
   Genes: AgaP_AGAP003874 or AgaP_AGAP005209

34. dUTP:cytidine 5'-phosphotransferase (MNXR59360_i), EC 2.7.1.48
   2 H(+) + CMP + dUDP <-> cytidine + dUTP(3-)  (intracellular)
   Genes: AgaP_AGAP003874 or AgaP_AGAP005209

35. Cytidine-5'-monophosphate phosphohydrolase (MNXR3877_i), EC 3.1.3.1, 3.1.3.2, 3.1.3.5
   H2O + CMP <-> cytidine + phosphate  (intracellular)
   Genes: AgaP_AGAP000380 or AgaP_AGAP003629 or AgaP_AGAP010681

36. dUTP:uridine 5'-phosphotransferase (MNXR59355_i), EC 2.7.1.48
   2 H(+) + dUDP + UMP(2-) <-> uridine + dUTP(3-)  (intracellular)
   Genes: AgaP_AGAP003874 or AgaP_AGAP005209

37. ATP:dUDP phosphotransferase (MNXR55763_i), EC 2.7.4.6
   H(+) + ATP + dUDP <-> dUTP(3-) + ADP  (intracellular)
   Genes: AgaP_AGAP003227 or AgaP_AGAP005123 or AgaP_AGAP007120 or MetaCyc_GDCH_28097_MONOMER or MetaCyc_GDCH_30479_MONOMER or MetaCyc_GDCH_32766_MONOMER

38. dCTP aminohydrolase (MNXR1475_i), EC 3.5.4.13, 3.5.4.14
   H(+) + H2O + dCTP(3-) <-> NH4(+) + dUTP(3-)  (intracellular)

39. Deoxycytidine aminohydrolase (MNXR1478_i), EC 3.5.4.14, 3.5.4.5
   H(+) + H2O + 2'-deoxycytidine <-> NH4(+) + 2'-deoxyuridine  (intracellular)
   Genes: AgaP_AGAP009489

40. deoxyuridine:orthophosphate 2-deoxy-D-ribosyltransferase (MNXR1813_i), EC 2.4.2.1, 2.4.2.2, 2.4.2.23, 2.4.2.4
   2'-deoxyuridine + phosphate <-> uracil + 2-deoxy-alpha-D-ribose 1-phosphate(2-)  (intracellular)
   Genes: AgaP_AGAP005945

41. Uridine:phosphate alpha-D-ribosyltransferase (MNXR4548_i), EC 2.4.2.2, 2.4.2.3
   uridine + phosphate <-> uracil + alpha-D-ribose 1-phosphate(2-)  (intracellular)
   Genes: AgaP_AGAP000188 or MetaCyc_GDCH_18708_MONOMER or MetaCyc_GDCH_18707_MONOMER

42. 5,6-Dihydrouracil:NADP+ oxidoreductase (MNXR1810_i), EC 1.3.1.1, 1.3.1.2
   H(+) + uracil + NADPH <-> NADP(+) + 5,6-dihydrouracil  (intracellular)
   Genes: AgaP_AGAP001021 or MetaCyc_GDCH_19688_MONOMER

43. 5,6-Dihydrouracil amidohydrolase (MNXR1580_i), EC 3.5.2.2
   H2O + 5,6-dihydrouracil <-> H(+) + N-carbamoyl-beta-alaninate  (intracellular)
   Genes: AgaP_AGAP003124 or MetaCyc_GDCH_27978_MONOMER

44. 5,6-Dihydrouracil:NAD+ oxidoreductase (MNXR5810_i), EC 1.3.1.1
   H(+) + NADH(2-) + uracil <-> 5,6-dihydrouracil + NAD(+)  (intracellular)
   Genes: AgaP_AGAP001021

45. (S)-dihydroorotate:NAD+ oxidoreductase (MNXR5700_i), EC 1.3.1.14, 1.3.3.2, 1.3.99.11
   H(+) + NADH(2-) + orotate <-> (S)-dihydroorotate + NAD(+)  (intracellular)
   Genes: AgaP_AGAP002037

46. (S)-dihydroorotate amidohydrolase (MNXR1576_i), EC 3.5.2.3
   H2O + (S)-dihydroorotate <-> H(+) + N-carbamoyl-L-aspartate(2-)  (intracellular)
   Genes: AgaP_AGAP000300

47. carbamoyl-phosphate:L-aspartate carbamoyltransferase (MNXR856_i), EC 2.1.3.2
   H(+) + N-carbamoyl-L-aspartate(2-) + phosphate <-> carbamoyl phosphate(2-) + L-aspartate(1-)  (intracellular)
   Genes: AgaP_AGAP000300 or MetaCyc_GDCH_18836_MONOMER

48. hydrogen-carbonate:L-glutamine amido-ligase (ADP-forming, carbamate-phosphorylating) (MNXR33037_i), EC 6.3.5.5
   H2O + 2 ATP + L-glutamine zwitterion + bicarbonate <-> 2 H(+) + carbamoyl phosphate(2-) + 2 ADP + L-glutamate + phosphate  (intracellular)
   Genes: AgaP_AGAP000300 or MetaCyc_GDCH_18836_MONOMER

49. UTP:L-glutamine amido-ligase (ADP-forming) (MNXR32700_i), EC 6.3.4.2
   2 H(+) + CTP(3-) + ADP + L-glutamate + phosphate <-> UTP (3-) + H2O + ATP + L-glutamine zwitterion  (intracellular)
   Genes: AgaP_AGAP009624 or MetaCyc_GDCH_22473_MONOMER

50. ATP:UDP phosphotransferase (MNXR55759_i), EC 2.7.4.6
   H(+) + UDP + ATP <-> UTP (3-) + ADP  (intracellular)
   Genes: AgaP_AGAP003227 or AgaP_AGAP005123 or AgaP_AGAP007120

51. Uridine triphosphate pyrophosphohydrolase (MNXR3903_i), EC 3.1.3.31, 3.1.4.1, 3.6.1.19, 3.6.1.23, 3.6.1.8, 3.6.1.9
   H(+) + diphosphate(3-) + UMP(2-) <-> UTP (3-) + H2O  (intracellular)
   Genes: AgaP_AGAP008374

52. P1,P4-bis(5'-uridyl)-tetraphosphate uridylohydrolase (MNXR59211_i), EC 3.6.1.17
   H2O + UppppU <-> H(+) + UTP (3-) + UMP(2-)  (intracellular)
   Genes: AgaP_AGAP008495

53. dATP:uridine 5'-phosphotransferase (MNXR59266_i), EC 2.7.1.48
   H(+) + dADP + UMP(2-) <-> dATP + uridine  (intracellular)
   Genes: AgaP_AGAP003874 or AgaP_AGAP005209

54. dGTP:uridine 5'-phosphotransferase (MNXR59295_i), EC 2.7.1.48
   2 H(+) + dGDP + UMP(2-) <-> uridine + dGTP(3-)  (intracellular)
   Genes: AgaP_AGAP003874 or AgaP_AGAP005209

55. dTTP:uridine 5'-phosphotransferase (MNXR59320_i), EC 2.7.1.48
   2 H(+) + dTDP + UMP(2-) <-> uridine + dTTP(3-)  (intracellular)
   Genes: AgaP_AGAP003874 or AgaP_AGAP005209

56. deoxythymidine triphosphate:DNA deoxynucleotidyltransferase (DNA-directed) (MNXR14585_i), EC 2.7.7.7
   diphosphate(3-) + DNA <-> dTTP(3-) + DNA  (intracellular)
   Genes: AgaP_AGAP001929 or AgaP_AGAP004392 or AgaP_AGAP004614 or AgaP_AGAP004615 or AgaP_AGAP004965 or AgaP_AGAP005051 or AgaP_AGAP006065 or AgaP_AGAP006387 or AgaP_AGAP008351 or AgaP_AGAP008910 or AgaP_AGAP012825 or AgaP_AGAP000139 or AgaP_AGAP000979 or AgaP_AGAP013386

57. ATP:dTDP phosphotransferase (MNXR55761_i), EC 2.7.4.6
   H(+) + dTDP + ATP <-> dTTP(3-) + ADP  (intracellular)
   Genes: AgaP_AGAP003227 or AgaP_AGAP005123 or AgaP_AGAP007120 or MetaCyc_GDCH_28097_MONOMER or MetaCyc_GDCH_30479_MONOMER or MetaCyc_GDCH_32766_MONOMER

58. Uridine 5'-monophosphate phosphohydrolase (MNXR3875_i), EC 3.1.3.1, 3.1.3.2, 3.1.3.25, 3.1.3.31, 3.1.3.5, 3.1.4.16
   H2O + UMP(2-) <-> uridine + phosphate  (intracellular)
   Genes: AgaP_AGAP000380 or AgaP_AGAP003629 or AgaP_AGAP010681

59. UTP phosphohydrolase (MNXR55756_i), EC 3.1.3.31, 3.1.3.8, 3.6.1.15, 3.6.1.28, 3.6.1.3, 3.6.1.39, 3.6.1.5, 3.6.1.6, 3.6.1.9, 3.6.3.44, 3.6.4.1, 3.6.4.12, 3.6.4.13, 3.6.4.2, 3.6.4.8, 3.6.4.9
   H(+) + H(+) + UDP + phosphate <-> UTP (3-) + H2O  (intracellular)
   Genes: MetaCyc_GDCH_19228_MONOMER or MetaCyc_GDCH_19211_MONOMER or MetaCyc_GDCH_19200_MONOMER or MetaCyc_GDCH_19135_MONOMER or MetaCyc_GDCH_19128_MONOMER or MetaCyc_GDCH_19120_MONOMER or MetaCyc_GDCH_19076_MONOMER or MetaCyc_GDCH_18999_MONOMER or MetaCyc_GDCH_18682_MONOMER or MetaCyc_GDCH_20247_MONOMER or MetaCyc_GDCH_20238_MONOMER or MetaCyc_GDCH_20197_MONOMER or MetaCyc_GDCH_20069_MONOMER or MetaCyc_GDCH_20038_MONOMER or MetaCyc_GDCH_23129_MONOMER or MetaCyc_GDCH_23055_MONOMER or MetaCyc_GDCH_22841_MONOMER or MetaCyc_GDCH_22715_MONOMER or MetaCyc_GDCH_22700_MONOMER or MetaCyc_GDCH_22650_MONOMER or MetaCyc_GDCH_22596_MONOMER or MetaCyc_GDCH_22552_MONOMER or MetaCyc_GDCH_22474_MONOMER or MetaCyc_GDCH_22449_MONOMER or MetaCyc_GDCH_22415_MONOMER or MetaCyc_GDCH_22395_MONOMER or MetaCyc_GDCH_22394_MONOMER or MetaCyc_GDCH_22318_MONOMER or MetaCyc_GDCH_22317_MONOMER or MetaCyc_GDCH_22315_MONOMER or MetaCyc_GDCH_22314_MONOMER or MetaCyc_GDCH_22310_MONOMER or MetaCyc_GDCH_22309_MONOMER or MetaCyc_GDCH_22270_MONOMER or MetaCyc_GDCH_21912_MONOMER or MetaCyc_GDCH_21878_MONOMER or MetaCyc_GDCH_21865_MONOMER or MetaCyc_GDCH_21760_MONOMER or MetaCyc_GDCH_21701_MONOMER or MetaCyc_GDCH_21679_MONOMER or MetaCyc_GDCH_21636_MONOMER or MetaCyc_GDCH_21477_MONOMER or MetaCyc_GDCH_21331_MONOMER or MetaCyc_GDCH_21236_MONOMER or MetaCyc_GDCH_21235_MONOMER or MetaCyc_GDCH_21022_MONOMER or MetaCyc_GDCH_20660_MONOMER or MetaCyc_GDCH_20615_MONOMER or MetaCyc_GDCH_20420_MONOMER or MetaCyc_GDCH_20414_MONOMER or MetaCyc_GDCH_25211_MONOMER or MetaCyc_GDCH_25118_MONOMER or MetaCyc_GDCH_25117_MONOMER or MetaCyc_GDCH_24961_MONOMER or MetaCyc_GDCH_24953_MONOMER or MetaCyc_GDCH_24923_MONOMER or MetaCyc_GDCH_24849_MONOMER or MetaCyc_GDCH_24697_MONOMER or MetaCyc_GDCH_24606_MONOMER or MetaCyc_GDCH_24507_MONOMER or MetaCyc_GDCH_24494_MONOMER or MetaCyc_GDCH_24466_MONOMER or MetaCyc_GDCH_24387_MONOMER or MetaCyc_GDCH_24117_MONOMER or MetaCyc_GDCH_24106_MONOMER or MetaCyc_GDCH_24092_MONOMER or MetaCyc_GDCH_24047_MONOMER or MetaCyc_GDCH_23864_MONOMER or MetaCyc_GDCH_23833_MONOMER or MetaCyc_GDCH_23811_MONOMER or MetaCyc_GDCH_23810_MONOMER or MetaCyc_GDCH_23726_MONOMER or MetaCyc_GDCH_23556_MONOMER or MetaCyc_GDCH_23515_MONOMER or MetaCyc_GDCH_23377_MONOMER or MetaCyc_GDCH_23361_MONOMER or MetaCyc_GDCH_23342_MONOMER or MetaCyc_GDCH_29864_MONOMER or MetaCyc_GDCH_29857_MONOMER or MetaCyc_GDCH_29856_MONOMER or MetaCyc_GDCH_29855_MONOMER or MetaCyc_GDCH_29609_MONOMER or MetaCyc_GDCH_29452_MONOMER or MetaCyc_GDCH_29440_MONOMER or MetaCyc_GDCH_29118_MONOMER or MetaCyc_GDCH_29106_MONOMER or MetaCyc_GDCH_29066_MONOMER or MetaCyc_GDCH_28847_MONOMER or MetaCyc_GDCH_28740_MONOMER or MetaCyc_GDCH_28688_MONOMER or MetaCyc_GDCH_28148_MONOMER or MetaCyc_GDCH_28096_MONOMER or MetaCyc_GDCH_28092_MONOMER or MetaCyc_GDCH_28085_MONOMER or MetaCyc_GDCH_28084_MONOMER or MetaCyc_GDCH_28055_MONOMER or MetaCyc_GDCH_28017_MONOMER or MetaCyc_GDCH_28016_MONOMER or MetaCyc_GDCH_28015_MONOMER or MetaCyc_GDCH_28014_MONOMER or MetaCyc_GDCH_27944_MONOMER or MetaCyc_GDCH_27935_MONOMER or MetaCyc_GDCH_27847_MONOMER or MetaCyc_GDCH_27819_MONOMER or MetaCyc_GDCH_27818_MONOMER or MetaCyc_GDCH_27798_MONOMER or MetaCyc_GDCH_27797_MONOMER or MetaCyc_GDCH_27796_MONOMER or MetaCyc_GDCH_27795_MONOMER or MetaCyc_GDCH_27785_MONOMER or MetaCyc_GDCH_27726_MONOMER or MetaCyc_GDCH_27415_MONOMER or MetaCyc_GDCH_27385_MONOMER or MetaCyc_GDCH_27375_MONOMER or MetaCyc_GDCH_27302_MONOMER or MetaCyc_GDCH_27225_MONOMER or MetaCyc_GDCH_26913_MONOMER or MetaCyc_GDCH_26847_MONOMER or MetaCyc_GDCH_26728_MONOMER or MetaCyc_GDCH_26671_MONOMER or MetaCyc_GDCH_26589_MONOMER or MetaCyc_GDCH_26577_MONOMER or MetaCyc_GDCH_26567_MONOMER or MetaCyc_GDCH_26523_MONOMER or MetaCyc_GDCH_26522_MONOMER or MetaCyc_GDCH_26506_MONOMER or MetaCyc_GDCH_26375_MONOMER or MetaCyc_GDCH_26323_MONOMER or MetaCyc_GDCH_26243_MONOMER or MetaCyc_GDCH_26235_MONOMER or MetaCyc_GDCH_26234_MONOMER or MetaCyc_GDCH_26222_MONOMER or MetaCyc_GDCH_26220_MONOMER or MetaCyc_GDCH_26089_MONOMER or MetaCyc_GDCH_26077_MONOMER or MetaCyc_GDCH_26021_MONOMER or MetaCyc_GDCH_25927_MONOMER or MetaCyc_GDCH_25909_MONOMER or MetaCyc_GDCH_25908_MONOMER or MetaCyc_GDCH_25904_MONOMER or MetaCyc_GDCH_25761_MONOMER or MetaCyc_GDCH_25687_MONOMER or MetaCyc_GDCH_25682_MONOMER or MetaCyc_GDCH_25631_MONOMER or MetaCyc_GDCH_25564_MONOMER or MetaCyc_GDCH_25445_MONOMER or MetaCyc_GDCH_25443_MONOMER or MetaCyc_GDCH_33433_MONOMER or MetaCyc_GDCH_33400_MONOMER or MetaCyc_GDCH_33377_MONOMER or MetaCyc_GDCH_33327_MONOMER or MetaCyc_GDCH_33229_MONOMER or MetaCyc_GDCH_33197_MONOMER or MetaCyc_GDCH_33168_MONOMER or MetaCyc_GDCH_33069_MONOMER or MetaCyc_GDCH_32906_MONOMER or MetaCyc_GDCH_32872_MONOMER or MetaCyc_GDCH_32703_MONOMER or MetaCyc_GDCH_32584_MONOMER or MetaCyc_GDCH_32579_MONOMER or MetaCyc_GDCH_32572_MONOMER or MetaCyc_GDCH_32348_MONOMER or MetaCyc_GDCH_32192_MONOMER or MetaCyc_GDCH_31996_MONOMER or MetaCyc_GDCH_31995_MONOMER or MetaCyc_GDCH_31945_MONOMER or MetaCyc_GDCH_31944_MONOMER or MetaCyc_GDCH_31923_MONOMER or MetaCyc_GDCH_31922_MONOMER or MetaCyc_GDCH_31921_MONOMER or MetaCyc_GDCH_31824_MONOMER or MetaCyc_GDCH_31780_MONOMER or MetaCyc_GDCH_31749_MONOMER or MetaCyc_GDCH_31697_MONOMER or MetaCyc_GDCH_31663_MONOMER or MetaCyc_GDCH_31576_MONOMER or MetaCyc_GDCH_31423_MONOMER or MetaCyc_GDCH_31362_MONOMER or MetaCyc_GDCH_31283_MONOMER or MetaCyc_GDCH_31108_MONOMER or MetaCyc_GDCH_31098_MONOMER or MetaCyc_GDCH_30818_MONOMER or MetaCyc_GDCH_30587_MONOMER or MetaCyc_GDCH_30583_MONOMER or MetaCyc_GDCH_30544_MONOMER or MetaCyc_GDCH_30525_MONOMER or MetaCyc_GDCH_30502_MONOMER or MetaCyc_GDCH_30275_MONOMER or MetaCyc_GDCH_30274_MONOMER or MetaCyc_GDCH_30127_MONOMER or MetaCyc_GDCH_29960_MONOMER or MetaCyc_GDCH_29959_MONOMER or MetaCyc_GDCH_31418_MONOMER

60. (S)-dihydroorotate:quinone oxidoreductase (MNXR59294_i), EC 1.3.5.2
   orotate + a quinol <-> a quinone + (S)-dihydroorotate  (intracellular)
   Genes: AgaP_AGAP002037

61. (S)-dihydroorotate:fumarate oxidoreductase (MNXR9364_i), EC 1.3.98.1
   orotate + succinate(2-) <-> (S)-dihydroorotate + fumarate(2-)  (intracellular)
   Genes: AgaP_AGAP002037 or MetaCyc_GDCH_19688_MONOMER or MetaCyc_GDCH_19687_MONOMER or MetaCyc_GDCH_26546_MONOMER

62. 5,6-Dihydrothymine:NAD+ oxidoreductase (MNXR9422_i), EC 1.3.1.1
   H(+) + NADH(2-) + thymine <-> 5,6-dihydrothymine + NAD(+)  (intracellular)
   Genes: AgaP_AGAP001021

63. 5,6-Dihydrothymine:NADP+ oxidoreductase (MNXR1811_i), EC 1.3.1.2
   H(+) + thymine + NADPH <-> NADP(+) + 5,6-dihydrothymine  (intracellular)
   Genes: AgaP_AGAP001021 or MetaCyc_GDCH_19688_MONOMER

64. 5,6-Dihydrothymine amidohydrolase (MNXR55230_i), EC 3.5.2.2
   H2O + 5,6-dihydrothymine <-> H(+) + 3-ureido-isobutyrate  (intracellular)
   Genes: AgaP_AGAP003124 or MetaCyc_GDCH_27978_MONOMER

65. NADPH:oxidized-thioredoxin oxidoreductase (MNXR5117_i), EC 1.6.4.5, 1.8.1.9
   H(+) + thioredoxin disulfide + NADPH <-> thioredoxin + NADP(+)  (intracellular)
   Genes: AgaP_AGAP000565 or MetaCyc_GDCH_19144_MONOMER or MetaCyc_GDCH_19143_MONOMER or MetaCyc_GDCH_19142_MONOMER

66. 2'-Deoxyuridine 5'-diphosphate:oxidized-thioredoxin 2'-oxidoreductase (MNXR55892_i), EC 1.17.4.1
   thioredoxin + UDP <-> thioredoxin disulfide + H2O + dUDP  (intracellular)
   Genes: AgaP_AGAP006818 or AgaP_AGAP010198 or MetaCyc_GDCH_23104_MONOMER or MetaCyc_GDCH_32436_MONOMER

67. 2'-Deoxycytidine diphosphate:oxidized-thioredoxin 2'-oxidoreductase (MNXR55890_i), EC 1.17.4.1
   thioredoxin + CDP <-> thioredoxin disulfide + H2O + dCDP  (intracellular)
   Genes: AgaP_AGAP006818 or AgaP_AGAP010198

68. ATP:dCDP phosphotransferase (MNXR55764_i), EC 2.7.4.6
   H(+) + ATP + dCDP <-> dCTP(3-) + ADP  (intracellular)
   Genes: AgaP_AGAP003227 or AgaP_AGAP005123 or AgaP_AGAP007120 or MetaCyc_GDCH_28097_MONOMER or MetaCyc_GDCH_30479_MONOMER or MetaCyc_GDCH_32766_MONOMER

69. ATP:dCMP phosphotransferase (MNXR55188_i), EC 2.7.4.14, 2.7.4.25, 2.7.4.-
   dCDP + ADP <-> dCMP(2-) + ATP  (intracellular)
   Genes: AgaP_AGAP003968 or MetaCyc_GDCH_29065_MONOMER

70. 2'-Deoxycytidine 5'-monophosphate phosphohydrolase (MNXR3876_i), EC 3.1.3.-, 3.1.3.5
   H2O + dCMP(2-) <-> 2'-deoxycytidine + phosphate  (intracellular)
   Genes: AgaP_AGAP000380 or AgaP_AGAP003629 or AgaP_AGAP010681

71. dCDP nucleotidohydrolase (MNXR55753_i), EC 3.6.1.12, 3.6.1.15, 3.6.1.19, 3.6.1.6, 3.6.1.9
   H2O + dCDP <-> H(+) + dCMP(2-) + phosphate  (intracellular)
   Genes: AgaP_AGAP003968

72. uracil hydro-lyase (adding D-ribose 5-phosphate;pseudouridine-5'-phosphate-forming) (MNXR56054_i), EC 3.2.-.-, 4.2.1.70
   H2O + pseudouridine 5'-phosphate(2-) <-> uracil + D-ribose 5-phosphate  (intracellular)
   Genes: AgaP_AGAP003806

73. Cytosine aminohydrolase (MNXR1306_i), EC 3.5.4.1
   H(+) + H2O + cytosine <-> NH4(+) + uracil  (intracellular)

74. ATP:CDP phosphotransferase (MNXR55760_i), EC 2.7.4.3, 2.7.4.6
   H(+) + CDP + ATP <-> CTP(3-) + ADP  (intracellular)
   Genes: AgaP_AGAP003227 or AgaP_AGAP005123 or AgaP_AGAP007120 or MetaCyc_GDCH_28097_MONOMER or MetaCyc_GDCH_30479_MONOMER or MetaCyc_GDCH_32766_MONOMER

75. CTP phosphohydrolase (MNXR55788_i), EC 3.1.3.2, 3.1.3.8, 3.1.4.16, 3.1.4.37, 3.6.1.15, 3.6.1.28, 3.6.1.3, 3.6.1.5, 3.6.1.6, 3.6.1.9, 3.6.3.44, 3.6.4.1, 3.6.4.12, 3.6.4.13, 3.6.4.2, 3.6.4.8, 3.6.4.9
   H2O + CTP(3-) <-> H(+) + CDP + phosphate  (intracellular)
   Genes: MetaCyc_GDCH_19228_MONOMER or MetaCyc_GDCH_19211_MONOMER or MetaCyc_GDCH_19200_MONOMER or MetaCyc_GDCH_19135_MONOMER or MetaCyc_GDCH_19128_MONOMER or MetaCyc_GDCH_19120_MONOMER or MetaCyc_GDCH_19076_MONOMER or MetaCyc_GDCH_18999_MONOMER or MetaCyc_GDCH_18682_MONOMER or MetaCyc_GDCH_20247_MONOMER or MetaCyc_GDCH_20238_MONOMER or MetaCyc_GDCH_20197_MONOMER or MetaCyc_GDCH_20069_MONOMER or MetaCyc_GDCH_20038_MONOMER or MetaCyc_GDCH_23129_MONOMER or MetaCyc_GDCH_23055_MONOMER or MetaCyc_GDCH_22841_MONOMER or MetaCyc_GDCH_22715_MONOMER or MetaCyc_GDCH_22700_MONOMER or MetaCyc_GDCH_22650_MONOMER or MetaCyc_GDCH_22596_MONOMER or MetaCyc_GDCH_22552_MONOMER or MetaCyc_GDCH_22474_MONOMER or MetaCyc_GDCH_22449_MONOMER or MetaCyc_GDCH_22415_MONOMER or MetaCyc_GDCH_22395_MONOMER or MetaCyc_GDCH_22394_MONOMER or MetaCyc_GDCH_22318_MONOMER or MetaCyc_GDCH_22317_MONOMER or MetaCyc_GDCH_22315_MONOMER or MetaCyc_GDCH_22314_MONOMER or MetaCyc_GDCH_22310_MONOMER or MetaCyc_GDCH_22309_MONOMER or MetaCyc_GDCH_22270_MONOMER or MetaCyc_GDCH_21912_MONOMER or MetaCyc_GDCH_21878_MONOMER or MetaCyc_GDCH_21865_MONOMER or MetaCyc_GDCH_21760_MONOMER or MetaCyc_GDCH_21701_MONOMER or MetaCyc_GDCH_21679_MONOMER or MetaCyc_GDCH_21636_MONOMER or MetaCyc_GDCH_21477_MONOMER or MetaCyc_GDCH_21331_MONOMER or MetaCyc_GDCH_21236_MONOMER or MetaCyc_GDCH_21235_MONOMER or MetaCyc_GDCH_21022_MONOMER or MetaCyc_GDCH_20660_MONOMER or MetaCyc_GDCH_20615_MONOMER or MetaCyc_GDCH_20420_MONOMER or MetaCyc_GDCH_20414_MONOMER or MetaCyc_GDCH_25211_MONOMER or MetaCyc_GDCH_25118_MONOMER or MetaCyc_GDCH_25117_MONOMER or MetaCyc_GDCH_24961_MONOMER or MetaCyc_GDCH_24953_MONOMER or MetaCyc_GDCH_24923_MONOMER or MetaCyc_GDCH_24849_MONOMER or MetaCyc_GDCH_24697_MONOMER or MetaCyc_GDCH_24606_MONOMER or MetaCyc_GDCH_24507_MONOMER or MetaCyc_GDCH_24494_MONOMER or MetaCyc_GDCH_24466_MONOMER or MetaCyc_GDCH_24387_MONOMER or MetaCyc_GDCH_24117_MONOMER or MetaCyc_GDCH_24106_MONOMER or MetaCyc_GDCH_24092_MONOMER or MetaCyc_GDCH_24047_MONOMER or MetaCyc_GDCH_23864_MONOMER or MetaCyc_GDCH_23833_MONOMER or MetaCyc_GDCH_23811_MONOMER or MetaCyc_GDCH_23810_MONOMER or MetaCyc_GDCH_23726_MONOMER or MetaCyc_GDCH_23556_MONOMER or MetaCyc_GDCH_23515_MONOMER or MetaCyc_GDCH_23377_MONOMER or MetaCyc_GDCH_23361_MONOMER or MetaCyc_GDCH_23342_MONOMER or MetaCyc_GDCH_29864_MONOMER or MetaCyc_GDCH_29857_MONOMER or MetaCyc_GDCH_29856_MONOMER or MetaCyc_GDCH_29855_MONOMER or MetaCyc_GDCH_29609_MONOMER or MetaCyc_GDCH_29452_MONOMER or MetaCyc_GDCH_29440_MONOMER or MetaCyc_GDCH_29118_MONOMER or MetaCyc_GDCH_29106_MONOMER or MetaCyc_GDCH_29066_MONOMER or MetaCyc_GDCH_28847_MONOMER or MetaCyc_GDCH_28740_MONOMER or MetaCyc_GDCH_28688_MONOMER or MetaCyc_GDCH_28148_MONOMER or MetaCyc_GDCH_28096_MONOMER or MetaCyc_GDCH_28092_MONOMER or MetaCyc_GDCH_28085_MONOMER or MetaCyc_GDCH_28084_MONOMER or MetaCyc_GDCH_28055_MONOMER or MetaCyc_GDCH_28017_MONOMER or MetaCyc_GDCH_28016_MONOMER or MetaCyc_GDCH_28015_MONOMER or MetaCyc_GDCH_28014_MONOMER or MetaCyc_GDCH_27944_MONOMER or MetaCyc_GDCH_27935_MONOMER or MetaCyc_GDCH_27847_MONOMER or MetaCyc_GDCH_27819_MONOMER or MetaCyc_GDCH_27818_MONOMER or MetaCyc_GDCH_27798_MONOMER or MetaCyc_GDCH_27797_MONOMER or MetaCyc_GDCH_27796_MONOMER or MetaCyc_GDCH_27795_MONOMER or MetaCyc_GDCH_27785_MONOMER or MetaCyc_GDCH_27726_MONOMER or MetaCyc_GDCH_27415_MONOMER or MetaCyc_GDCH_27385_MONOMER or MetaCyc_GDCH_27375_MONOMER or MetaCyc_GDCH_27302_MONOMER or MetaCyc_GDCH_27225_MONOMER or MetaCyc_GDCH_26913_MONOMER or MetaCyc_GDCH_26847_MONOMER or MetaCyc_GDCH_26728_MONOMER or MetaCyc_GDCH_26671_MONOMER or MetaCyc_GDCH_26589_MONOMER or MetaCyc_GDCH_26577_MONOMER or MetaCyc_GDCH_26567_MONOMER or MetaCyc_GDCH_26523_MONOMER or MetaCyc_GDCH_26522_MONOMER or MetaCyc_GDCH_26506_MONOMER or MetaCyc_GDCH_26375_MONOMER or MetaCyc_GDCH_26323_MONOMER or MetaCyc_GDCH_26243_MONOMER or MetaCyc_GDCH_26235_MONOMER or MetaCyc_GDCH_26234_MONOMER or MetaCyc_GDCH_26222_MONOMER or MetaCyc_GDCH_26220_MONOMER or MetaCyc_GDCH_26089_MONOMER or MetaCyc_GDCH_26077_MONOMER or MetaCyc_GDCH_26021_MONOMER or MetaCyc_GDCH_25927_MONOMER or MetaCyc_GDCH_25909_MONOMER or MetaCyc_GDCH_25908_MONOMER or MetaCyc_GDCH_25904_MONOMER or MetaCyc_GDCH_25761_MONOMER or MetaCyc_GDCH_25687_MONOMER or MetaCyc_GDCH_25682_MONOMER or MetaCyc_GDCH_25631_MONOMER or MetaCyc_GDCH_25564_MONOMER or MetaCyc_GDCH_25445_MONOMER or MetaCyc_GDCH_25443_MONOMER or MetaCyc_GDCH_33433_MONOMER or MetaCyc_GDCH_33400_MONOMER or MetaCyc_GDCH_33377_MONOMER or MetaCyc_GDCH_33327_MONOMER or MetaCyc_GDCH_33229_MONOMER or MetaCyc_GDCH_33197_MONOMER or MetaCyc_GDCH_33168_MONOMER or MetaCyc_GDCH_33069_MONOMER or MetaCyc_GDCH_32906_MONOMER or MetaCyc_GDCH_32872_MONOMER or MetaCyc_GDCH_32703_MONOMER or MetaCyc_GDCH_32584_MONOMER or MetaCyc_GDCH_32579_MONOMER or MetaCyc_GDCH_32572_MONOMER or MetaCyc_GDCH_32348_MONOMER or MetaCyc_GDCH_32192_MONOMER or MetaCyc_GDCH_31996_MONOMER or MetaCyc_GDCH_31995_MONOMER or MetaCyc_GDCH_31945_MONOMER or MetaCyc_GDCH_31944_MONOMER or MetaCyc_GDCH_31923_MONOMER or MetaCyc_GDCH_31922_MONOMER or MetaCyc_GDCH_31921_MONOMER or MetaCyc_GDCH_31824_MONOMER or MetaCyc_GDCH_31780_MONOMER or MetaCyc_GDCH_31749_MONOMER or MetaCyc_GDCH_31697_MONOMER or MetaCyc_GDCH_31663_MONOMER or MetaCyc_GDCH_31576_MONOMER or MetaCyc_GDCH_31423_MONOMER or MetaCyc_GDCH_31362_MONOMER or MetaCyc_GDCH_31283_MONOMER or MetaCyc_GDCH_31108_MONOMER or MetaCyc_GDCH_31098_MONOMER or MetaCyc_GDCH_30818_MONOMER or MetaCyc_GDCH_30587_MONOMER or MetaCyc_GDCH_30583_MONOMER or MetaCyc_GDCH_30544_MONOMER or MetaCyc_GDCH_30525_MONOMER or MetaCyc_GDCH_30502_MONOMER or MetaCyc_GDCH_30275_MONOMER or MetaCyc_GDCH_30274_MONOMER or MetaCyc_GDCH_30127_MONOMER or MetaCyc_GDCH_29960_MONOMER or MetaCyc_GDCH_29959_MONOMER or MetaCyc_GDCH_31418_MONOMER

76. ATP:CMP phosphotransferase (MNXR55182_i), EC 2.7.4.14, 2.7.4.25, 2.7.4.3
   CDP + ADP <-> ATP + CMP  (intracellular)
   Genes: AgaP_AGAP003968 or MetaCyc_GDCH_29065_MONOMER

77. CDP phosphohydrolase (MNXR59079_i), EC 3.1.3.2, 3.1.3.31, 3.1.4.16, 3.1.4.37, 3.6.1.15, 3.6.1.5, 3.6.1.6, 3.6.1.9, 3.6.4.9
   H2O + CDP <-> H(+) + CMP + phosphate  (intracellular)
   Genes: MetaCyc_GDCH_22090_MONOMER or MetaCyc_GDCH_25542_MONOMER

Genes: AgaP_AGAP006818, AgaP_AGAP010198, MetaCyc_GDCH_23104_MONOMER, MetaCyc_GDCH_32436_MONOMER, AgaP_AGAP000300, MetaCyc_GDCH_18836_MONOMER, AgaP_AGAP004175, MetaCyc_GDCH_29322_MONOMER, AgaP_AGAP010791, AgaP_AGAP001045, AgaP_AGAP001228, AgaP_AGAP002121, AgaP_AGAP002375, AgaP_AGAP002394, AgaP_AGAP003648, AgaP_AGAP004480, AgaP_AGAP004703, AgaP_AGAP005873, AgaP_AGAP005922, AgaP_AGAP007810, AgaP_AGAP008151, AgaP_AGAP008393, AgaP_AGAP008771, AgaP_AGAP009209, AgaP_AGAP009539, AgaP_AGAP009644, AgaP_AGAP010064, AgaP_AGAP010321, AgaP_AGAP011761, AgaP_AGAP011973, AgaP_AGAP012084, AgaP_AGAP012122, AgaP_AGAP012397, AgaP_AGAP012416, AgaP_AGAP003227, AgaP_AGAP005123, AgaP_AGAP007120, AgaP_AGAP003968, MetaCyc_GDCH_29065_MONOMER, AgaP_AGAP009624, MetaCyc_GDCH_22473_MONOMER, AgaP_AGAP001217, AgaP_AGAP009265, MetaCyc_GDCH_22090_MONOMER, MetaCyc_GDCH_25542_MONOMER, AgaP_AGAP007111, MetaCyc_GDCH_32757_MONOMER, AgaP_AGAP003874, AgaP_AGAP005209, MetaCyc_GDCH_28945_MONOMER, MetaCyc_GDCH_30583_MONOMER, AgaP_AGAP000380, AgaP_AGAP003629, AgaP_AGAP010681, AgaP_AGAP000188, MetaCyc_GDCH_18708_MONOMER, MetaCyc_GDCH_18707_MONOMER, AgaP_AGAP001021, MetaCyc_GDCH_19688_MONOMER, AgaP_AGAP003124, MetaCyc_GDCH_27978_MONOMER, AgaP_AGAP010229, MetaCyc_GDCH_23142_MONOMER, MetaCyc_GDCH_28097_MONOMER, MetaCyc_GDCH_30479_MONOMER, MetaCyc_GDCH_32766_MONOMER, AgaP_AGAP009489, MetaCyc_GDCH_22336_MONOMER, AgaP_AGAP000565, MetaCyc_GDCH_19144_MONOMER, MetaCyc_GDCH_19143_MONOMER, MetaCyc_GDCH_19142_MONOMER, AgaP_AGAP001929, AgaP_AGAP004392, AgaP_AGAP004614, AgaP_AGAP004615, AgaP_AGAP004965, AgaP_AGAP005051, AgaP_AGAP006065, AgaP_AGAP006387, AgaP_AGAP008351, AgaP_AGAP008910, AgaP_AGAP012825, AgaP_AGAP000139, AgaP_AGAP000979, AgaP_AGAP013386, AgaP_AGAP008158, MetaCyc_GDCH_20926_MONOMER, AgaP_AGAP010159, AgaP_AGAP008374, MetaCyc_GDCH_23054_MONOMER, AgaP_AGAP005260, AgaP_AGAP005945, AgaP_AGAP010457, MetaCyc_GDCH_23383_MONOMER, MetaCyc_GDCH_30652_MONOMER, AgaP_AGAP002037, AgaP_AGAP008495, AgaP_AGAP003806, MetaCyc_GDCH_19687_MONOMER, MetaCyc_GDCH_26546_MONOMER, MetaCyc_GDCH_19228_MONOMER, MetaCyc_GDCH_19211_MONOMER, MetaCyc_GDCH_19200_MONOMER, MetaCyc_GDCH_19135_MONOMER, MetaCyc_GDCH_19128_MONOMER, MetaCyc_GDCH_19120_MONOMER, MetaCyc_GDCH_19076_MONOMER, MetaCyc_GDCH_18999_MONOMER, MetaCyc_GDCH_18682_MONOMER, MetaCyc_GDCH_20247_MONOMER, MetaCyc_GDCH_20238_MONOMER, MetaCyc_GDCH_20197_MONOMER, MetaCyc_GDCH_20069_MONOMER, MetaCyc_GDCH_20038_MONOMER, MetaCyc_GDCH_23129_MONOMER, MetaCyc_GDCH_23055_MONOMER, MetaCyc_GDCH_22841_MONOMER, MetaCyc_GDCH_22715_MONOMER, MetaCyc_GDCH_22700_MONOMER, MetaCyc_GDCH_22650_MONOMER, MetaCyc_GDCH_22596_MONOMER, MetaCyc_GDCH_22552_MONOMER, MetaCyc_GDCH_22474_MONOMER, MetaCyc_GDCH_22449_MONOMER, MetaCyc_GDCH_22415_MONOMER, MetaCyc_GDCH_22395_MONOMER, MetaCyc_GDCH_22394_MONOMER, MetaCyc_GDCH_22318_MONOMER, MetaCyc_GDCH_22317_MONOMER, MetaCyc_GDCH_22315_MONOMER, MetaCyc_GDCH_22314_MONOMER, MetaCyc_GDCH_22310_MONOMER, MetaCyc_GDCH_22309_MONOMER, MetaCyc_GDCH_22270_MONOMER, MetaCyc_GDCH_21912_MONOMER, MetaCyc_GDCH_21878_MONOMER, MetaCyc_GDCH_21865_MONOMER, MetaCyc_GDCH_21760_MONOMER, MetaCyc_GDCH_21701_MONOMER, MetaCyc_GDCH_21679_MONOMER, MetaCyc_GDCH_21636_MONOMER, MetaCyc_GDCH_21477_MONOMER, MetaCyc_GDCH_21331_MONOMER, MetaCyc_GDCH_21236_MONOMER, MetaCyc_GDCH_21235_MONOMER, MetaCyc_GDCH_21022_MONOMER, MetaCyc_GDCH_20660_MONOMER, MetaCyc_GDCH_20615_MONOMER, MetaCyc_GDCH_20420_MONOMER, MetaCyc_GDCH_20414_MONOMER, MetaCyc_GDCH_25211_MONOMER, MetaCyc_GDCH_25118_MONOMER, MetaCyc_GDCH_25117_MONOMER, MetaCyc_GDCH_24961_MONOMER, MetaCyc_GDCH_24953_MONOMER, MetaCyc_GDCH_24923_MONOMER, MetaCyc_GDCH_24849_MONOMER, MetaCyc_GDCH_24697_MONOMER, MetaCyc_GDCH_24606_MONOMER, MetaCyc_GDCH_24507_MONOMER, MetaCyc_GDCH_24494_MONOMER, MetaCyc_GDCH_24466_MONOMER, MetaCyc_GDCH_24387_MONOMER, MetaCyc_GDCH_24117_MONOMER, MetaCyc_GDCH_24106_MONOMER, MetaCyc_GDCH_24092_MONOMER, MetaCyc_GDCH_24047_MONOMER, MetaCyc_GDCH_23864_MONOMER, MetaCyc_GDCH_23833_MONOMER, MetaCyc_GDCH_23811_MONOMER, MetaCyc_GDCH_23810_MONOMER, MetaCyc_GDCH_23726_MONOMER, MetaCyc_GDCH_23556_MONOMER, MetaCyc_GDCH_23515_MONOMER, MetaCyc_GDCH_23377_MONOMER, MetaCyc_GDCH_23361_MONOMER, MetaCyc_GDCH_23342_MONOMER, MetaCyc_GDCH_29864_MONOMER, MetaCyc_GDCH_29857_MONOMER, MetaCyc_GDCH_29856_MONOMER, MetaCyc_GDCH_29855_MONOMER, MetaCyc_GDCH_29609_MONOMER, MetaCyc_GDCH_29452_MONOMER, MetaCyc_GDCH_29440_MONOMER, MetaCyc_GDCH_29118_MONOMER, MetaCyc_GDCH_29106_MONOMER, MetaCyc_GDCH_29066_MONOMER, MetaCyc_GDCH_28847_MONOMER, MetaCyc_GDCH_28740_MONOMER, MetaCyc_GDCH_28688_MONOMER, MetaCyc_GDCH_28148_MONOMER, MetaCyc_GDCH_28096_MONOMER, MetaCyc_GDCH_28092_MONOMER, MetaCyc_GDCH_28085_MONOMER, MetaCyc_GDCH_28084_MONOMER, MetaCyc_GDCH_28055_MONOMER, MetaCyc_GDCH_28017_MONOMER, MetaCyc_GDCH_28016_MONOMER, MetaCyc_GDCH_28015_MONOMER, MetaCyc_GDCH_28014_MONOMER, MetaCyc_GDCH_27944_MONOMER, MetaCyc_GDCH_27935_MONOMER, MetaCyc_GDCH_27847_MONOMER, MetaCyc_GDCH_27819_MONOMER, MetaCyc_GDCH_27818_MONOMER, MetaCyc_GDCH_27798_MONOMER, MetaCyc_GDCH_27797_MONOMER, MetaCyc_GDCH_27796_MONOMER, MetaCyc_GDCH_27795_MONOMER, MetaCyc_GDCH_27785_MONOMER, MetaCyc_GDCH_27726_MONOMER, MetaCyc_GDCH_27415_MONOMER, MetaCyc_GDCH_27385_MONOMER, MetaCyc_GDCH_27375_MONOMER, MetaCyc_GDCH_27302_MONOMER, MetaCyc_GDCH_27225_MONOMER, MetaCyc_GDCH_26913_MONOMER, MetaCyc_GDCH_26847_MONOMER, MetaCyc_GDCH_26728_MONOMER, MetaCyc_GDCH_26671_MONOMER, MetaCyc_GDCH_26589_MONOMER, MetaCyc_GDCH_26577_MONOMER, MetaCyc_GDCH_26567_MONOMER, MetaCyc_GDCH_26523_MONOMER, MetaCyc_GDCH_26522_MONOMER, MetaCyc_GDCH_26506_MONOMER, MetaCyc_GDCH_26375_MONOMER, MetaCyc_GDCH_26323_MONOMER, MetaCyc_GDCH_26243_MONOMER, MetaCyc_GDCH_26235_MONOMER, MetaCyc_GDCH_26234_MONOMER, MetaCyc_GDCH_26222_MONOMER, MetaCyc_GDCH_26220_MONOMER, MetaCyc_GDCH_26089_MONOMER, MetaCyc_GDCH_26077_MONOMER, MetaCyc_GDCH_26021_MONOMER, MetaCyc_GDCH_25927_MONOMER, MetaCyc_GDCH_25909_MONOMER, MetaCyc_GDCH_25908_MONOMER, MetaCyc_GDCH_25904_MONOMER, MetaCyc_GDCH_25761_MONOMER, MetaCyc_GDCH_25687_MONOMER, MetaCyc_GDCH_25682_MONOMER, MetaCyc_GDCH_25631_MONOMER, MetaCyc_GDCH_25564_MONOMER, MetaCyc_GDCH_25445_MONOMER, MetaCyc_GDCH_25443_MONOMER, MetaCyc_GDCH_33433_MONOMER, MetaCyc_GDCH_33400_MONOMER, MetaCyc_GDCH_33377_MONOMER, MetaCyc_GDCH_33327_MONOMER, MetaCyc_GDCH_33229_MONOMER, MetaCyc_GDCH_33197_MONOMER, MetaCyc_GDCH_33168_MONOMER, MetaCyc_GDCH_33069_MONOMER, MetaCyc_GDCH_32906_MONOMER, MetaCyc_GDCH_32872_MONOMER, MetaCyc_GDCH_32703_MONOMER, MetaCyc_GDCH_32584_MONOMER, MetaCyc_GDCH_32579_MONOMER, MetaCyc_GDCH_32572_MONOMER, MetaCyc_GDCH_32348_MONOMER, MetaCyc_GDCH_32192_MONOMER, MetaCyc_GDCH_31996_MONOMER, MetaCyc_GDCH_31995_MONOMER, MetaCyc_GDCH_31945_MONOMER, MetaCyc_GDCH_31944_MONOMER, MetaCyc_GDCH_31923_MONOMER, MetaCyc_GDCH_31922_MONOMER, MetaCyc_GDCH_31921_MONOMER, MetaCyc_GDCH_31824_MONOMER, MetaCyc_GDCH_31780_MONOMER, MetaCyc_GDCH_31749_MONOMER, MetaCyc_GDCH_31697_MONOMER, MetaCyc_GDCH_31663_MONOMER, MetaCyc_GDCH_31576_MONOMER, MetaCyc_GDCH_31423_MONOMER, MetaCyc_GDCH_31362_MONOMER, MetaCyc_GDCH_31283_MONOMER, MetaCyc_GDCH_31108_MONOMER, MetaCyc_GDCH_31098_MONOMER, MetaCyc_GDCH_30818_MONOMER, MetaCyc_GDCH_30587_MONOMER, MetaCyc_GDCH_30544_MONOMER, MetaCyc_GDCH_30525_MONOMER, MetaCyc_GDCH_30502_MONOMER, MetaCyc_GDCH_30275_MONOMER, MetaCyc_GDCH_30274_MONOMER, MetaCyc_GDCH_30127_MONOMER, MetaCyc_GDCH_29960_MONOMER, MetaCyc_GDCH_29959_MONOMER, MetaCyc_GDCH_31418_MONOMER